Organism: Gadus morhua. Proteins placed by automatic annotation (unreviewed entries).

Member: molybdopterin synthase (EC 2.8.1.12). Genes: LOC115531884 (A0A8C5B6P8)
  2 [molybdopterin-synthase sulfur-carrier protein]-C-terminal-Gly-aminoethanethioate + cyclic pyranopterin phosphate + H2O = molybdopterin + 2 [molybdopterin-synthase sulfur-carrier protein]-C-terminal Gly-Gly + 2 H(+) [RHEA:26333]
Member: molybdopterin molybdotransferase (EC 2.10.1.1); molybdopterin adenylyltransferase (EC 2.7.7.75). Genes: GPHN (A0A8C4YZC4), gphna (A0A8C4ZSM7)
  adenylyl-molybdopterin + molybdate = Mo-molybdopterin + AMP + H(+) [RHEA:35047]
  molybdopterin + ATP + H(+) = adenylyl-molybdopterin + diphosphate [RHEA:31331]
Member: molybdopterin-synthase adenylyltransferase (EC 2.7.7.80); molybdopterin synthase sulfurtransferase (EC 2.8.1.11). Genes: MOCS3 (A0A8C4ZRB9)
  [molybdopterin-synthase sulfur-carrier protein]-C-terminal Gly-Gly + ATP + H(+) = [molybdopterin-synthase sulfur-carrier protein]-C-terminal Gly-Gly-AMP + diphosphate [RHEA:43616]
  [molybdopterin-synthase sulfur-carrier protein]-C-terminal Gly-Gly-AMP + S-sulfanyl-L-cysteinyl-[cysteine desulfurase] + AH2 = [molybdopterin-synthase sulfur-carrier protein]-C-terminal-Gly-aminoethanethioate + L-cysteinyl-[cysteine desulfurase] + A + AMP + 2 H(+) [RHEA:48612]
Member: GTP 3',8-cyclase (EC 4.1.99.22). Genes: MOCS1 (A0A8C4Z0D1)
  GTP + AH2 + S-adenosyl-L-methionine = (8S)-3',8-cyclo-7,8-dihydroguanosine 5'-triphosphate + 5'-deoxyadenosine + L-methionine + A + H(+) [RHEA:49576]
Member: cyclic pyranopterin monophosphate synthase (EC 4.6.1.17); GTP 3',8-cyclase (EC 4.1.99.22). Genes: MOCS1 (A0A8C5A8K7)
  (8S)-3',8-cyclo-7,8-dihydroguanosine 5'-triphosphate = cyclic pyranopterin phosphate + diphosphate [RHEA:49580]
  GTP + AH2 + S-adenosyl-L-methionine = (8S)-3',8-cyclo-7,8-dihydroguanosine 5'-triphosphate + 5'-deoxyadenosine + L-methionine + A + H(+) [RHEA:49576]
Other members. Genes: MOCS2 (A0A8C5A565), gphna (A0A8C5B3Q0), GPHN (A0A8C5BFK9)

Pathway: molybdopterin biosynthesis (cofactor biosynthesis) in Gadus morhua.
